A KEGG organism pathway
Organism: Rickettsia massiliae MTU5 (Prokaryotes > Bacteria > Alphaproteobacteria > Rickettsia)
The steps and any description are KEGG's general ones. This genome's genes are matched to them by orthology.

Reactions:
Succinate + Quinone => Fumarate + Hydroquinone. Quinone + Succinate <=> Hydroquinone + Fumarate (R02164, EC 1.3.5.1). Catalysed by succinate dehydrogenase flavoprotein subunit: sdhA (RMA_0178); succinate dehydrogenase iron-sulfur subunit: sdhB (RMA_0075); succinate dehydrogenase cytochrome b subunit: sdhC (RMA_0176); succinate dehydrogenase membrane anchor subunit: sdhD (RMA_0177).
Ubiquinone + NADH + H+ => Ubiquinol + NAD+. Ubiquinone + NADH + H+ + 4 H+ <=> Ubiquinol + NAD+ + 4 H+ (R11945, EC 7.1.1.2). Catalysed by NADH-quinone oxidoreductase subunit A: nuoA (RMA_0504); NADH-quinone oxidoreductase subunit B: nuoB (RMA_0503); NADH-quinone oxidoreductase subunit C: nuoC (RMA_0502); NADH-quinone oxidoreductase subunit D: nuoD (RMA_0501); NADH-quinone oxidoreductase subunit E: nuoE (RMA_0499); NADH-quinone oxidoreductase subunit F: nuoF (RMA_0162); NADH-quinone oxidoreductase subunit G: nuoG (RMA_1248); NADH-quinone oxidoreductase subunit H: nuoH (RMA_1247); NADH-quinone oxidoreductase subunit I: nuoI (RMA_1246); NADH-quinone oxidoreductase subunit J: nuoJ (RMA_1241); NADH-quinone oxidoreductase subunit K: nuoK (RMA_1242); NADH-quinone oxidoreductase subunit L: nuoL1 (RMA_1243); NADH-quinone oxidoreductase subunit M: nuoM (RMA_1244); NADH-quinone oxidoreductase subunit N: nuoN1 (RMA_0834).

Other genes on the map:
petA (RMA_0363): Ubiquinol-cytochrome c reductase, iron-sulfur subunit [K00411; EC 7.1.1.8]
petB (RMA_0364): ubiquinol-cytochrome c reductase cytochrome b subunit [K00412]
fbcH (RMA_0366): ubiquinol-cytochrome c reductase cytochrome c1 subunit [K00413]
cydA (RMA_0296): Cytochrome d ubiquinol oxidase subunit I [K00425; EC 7.1.1.7]
cydB (RMA_0297): Cytochrome d ubiquinol oxidase subunit II [K00426; EC 7.1.1.7]
ppa (RMA_0930): Inorganic pyrophosphatase [K01507; EC 3.6.1.1]
atpB (RMA_0028): F-type H+-transporting ATPase subunit a [K02108]
atpF (RMA_0025): F-type H+-transporting ATPase subunit b [K02109]
atpX (RMA_0026): F-type H+-transporting ATPase subunit b [K02109]
atpE (RMA_0027): F-type H+-transporting ATPase subunit c [K02110]
atpA (RMA_1254): ATP synthase alpha chain [K02111; EC 7.1.2.2, 7.2.2.1]
atpD (RMA_1252): ATP synthase beta chain [K02112; EC 7.1.2.2, 7.2.2.1]
atpH (RMA_1255): F-type H+-transporting ATPase subunit delta [K02113]
atpC (RMA_1251): F-type H+-transporting ATPase subunit epsilon [K02114]
atpG (RMA_1253): F-type H+-transporting ATPase subunit gamma [K02115]
cyoB (RMA_0485): Protoheme IX farnesyltransferase [K02257; EC 2.5.1.141]
cox11 (RMA_0418): cytochrome c oxidase assembly protein subunit 11 [K02258]
coxW (RMA_0350): Cytochrome c oxidase assembly protein [K02259; EC 1.17.99.9]
coxA (RMA_0570): Cytochrome c oxidase polypeptide I [K02274; EC 7.1.1.9]
coxB (RMA_0572): Cytochrome c oxidase polypeptide II [K02275; EC 7.1.1.9]
coxC (RMA_0254): Cytochrome c oxidase subunit III [K02276; EC 7.1.1.9]
cycM (RMA_0345): cytochrome c [K08738]

The pathway described above: Oxidative phosphorylation - Rickettsia massiliae MTU5
KEGG pathway rms00190
Class: Metabolism > Energy metabolism

Modules complete in this genome:
NADH:quinone oxidoreductase, prokaryotes (M00144)
Succinate dehydrogenase, prokaryotes (M00149)
Cytochrome bc1 complex respiratory unit (M00151)
Cytochrome c oxidase, prokaryotes (M00155)
F-type ATPase, prokaryotes and chloroplasts (M00157)
